# Plant hormone signal transduction - Solanum lycopersicum (tomato)
KEGG pathway sly04075
Organism: Solanum lycopersicum (tomato) (Eukaryotes > Plants > Eudicots > Nightshade family)
Derived from the reference map by orthology, which does not show that the pathway is active here.
Class: Environmental Information Processing > Signal transduction

Interactions and regulation (reference wiring, genes placed by orthology):
Indole-3-acetate is linked to 100316892 [TIR1]/101252548 [TIR1] and the complex of Cf-10 group (Cf-10, 101264970 [TMK], 101248252 [TMK], 101249304 [TMK], 101257454 [TMK], 101256887 [TMK], 101250851 [TMK], 101253535 [TMK]) + ERabp1 (relation type not given).
100316892 [TIR1]/101252548 [TIR1] inhibits IAA16 group (IAA16, IAA19, IAA9, IAA4, IAA5, IAA3, IAA27, IAA7, IAA17, IAA26, IAA29, IAA2, IAA8, IAA12, IAA13, IAA15, IAA21, IAA32, 101055551 [IAA], 101055541 [IAA], 101055547 [IAA], 101055550 [IAA], 101055555 [IAA], 101055556 [IAA]) by ubiquitination.
IAA16 group dissociates from ARF3 group (ARF3, ARF12, ARF9, ARF5, ARF1, ARF18, ARF7).
ARF3 group induces expression of IAA16 group, GH3-3 group (GH3-3, GH3-7, GH3-9, GH3-10, GH3.2, GH3-4, GH3-17, GH3-15, GH3-8) and 101245895 [SAUR] group (101245895 [SAUR], 101256828 [SAUR], 101250954 [SAUR], 101247368 [SAUR], 101253537 [SAUR], 101251827 [SAUR], 101249064 [SAUR], 101246226 [SAUR], 101247499 [SAUR], 101264326 [SAUR], 101248065 [SAUR], 101257659 [SAUR], 101258256 [SAUR], 101257321 [SAUR], 101252288 [SAUR], 101267669 [SAUR], 101243847 [SAUR], 101254455 [SAUR], 101247997 [SAUR], 101248844 [SAUR], 101055583 [SAUR], 101055592 [SAUR], 101255313 [SAUR], 101250316 [SAUR], 101268587 [SAUR], 104648998 [SAUR], 101246270 [SAUR], 101258390 [SAUR], 101250042 [SAUR], 101243817 [SAUR], 112940538 [SAUR], 101252930 [SAUR], 101253838 [SAUR], 101248621 [SAUR], 101249968 [SAUR], 101244440 [SAUR], 112940306 [SAUR], 112941374 [SAUR], 101247761 [SAUR], 101055584 [SAUR], 104645439 [SAUR], 104644302 [SAUR], 104645435 [SAUR], 104645438 [SAUR], 101251725 [SAUR]).
Cf-10 group activates LHA2 group (LHA2, LHA1, LHA4, 101249063 [PMA1], 101247697 [PMA1], 101266320 [PMA1], 101267257 [PMA1]), IAA16 group and MKK2 by phosphorylation.
Cf-10 group inhibits TAA1/101262607 [TAA1]/101253797 [TAA1] and PP2C-1 group (PP2C-1, PP2C-2, ABI2, 101253664 [PP2C], 101253974 [PP2C], 101254275 [PP2C], 101249794 [PP2C], 101248778 [PP2C], 101268450 [PP2C], 101265524 [PP2C], 101258071 [PP2C], 101244003 [PP2C], 101255229 [PP2C], 101250718 [PP2C]) by phosphorylation.
MKK2 activates MPK3/mpka1;1/MPK2 by phosphorylation.
Zeatin/N6-(Delta2-Isopentenyl)-adenine/Dihydrozeatin is linked to 101262506 [AHK2_3_4]/101247719 [AHK2_3_4]/101255900 [AHK2_3_4] (relation type not given).
101262506 [AHK2_3_4]/101247719 [AHK2_3_4]/101255900 [AHK2_3_4] activates 101253938 [AHP] group (101253938 [AHP], 101250875 [AHP], 101249791 [AHP], 101244413 [AHP], 101248225 [AHP], 101249559 [AHP]) by phosphorylation.
101253938 [AHP] group activates 101252689 [ARR-B]/101246797 [ARR-B] by phosphorylation.
101252689 [ARR-B]/101246797 [ARR-B] induces expression of 101260711 [ARR-A] group (101260711 [ARR-A], 101244285 [ARR-A], 101265701 [ARR-A], 101248058 [ARR-A], 101248398 [ARR-A], 101253384 [ARR-A], 101247174 [ARR-A]).
Gibberellin A1/Gibberellin A4 is linked to GID1b-2/GID1ac/GID1b-1 (relation type not given).
GID1b-2/GID1ac/GID1b-1 activates GAI/101262579 [DELLA]/101265384 [DELLA].
GAI/101262579 [DELLA]/101265384 [DELLA] dissociates from 101252303 [PIF]/101267355 [PIF3].
GID2 inhibits GAI/101262579 [DELLA]/101265384 [DELLA] by ubiquitination.
Abscisate is linked to PYL9 group (PYL9, 101251256 [PYL], 101256856 [PYL], 101261414 [PYL], 101245998 [PYL], 101250944 [PYL], 101246907 [PYL], 101246807 [PYL], 101245105 [PYL], 101258963 [PYL], 101267127 [PYL], 101268417 [PYL], 101258886 [PYL]) (relation type not given).
PYL9 group inhibits PP2C-1 group.
PP2C-1 group inhibits SRK2C group (SRK2C, 101268620 [SNRK2], 101248921 [SNRK2], 101251432 [SNRK2], 101262107 [SNRK2], 101261086 [SNRK2], 101250433 [SNRK2], 101265336 [SNRK2]) by dephosphorylation.
SRK2C group activates ABF4 group (ABF4, AREB1, SPGB, 101255230 [ABF], 101263766 [ABF], 101258010 [ABF], 101244482 [ABF], 101253950 [ABF], 101259896 [ABF], 104649075 [ABF], 101254969 [ABF], 104649391 [ABF]).
Ethylene is linked to ETR6 group (ETR6, ETR7, NR, ETR4, ETR5, ETR1, ETR2) (relation type not given).
ETR6 group activates CTR1/CTR3/CTR4.
CTR1/CTR3/CTR4 indirectly inhibits MKK2.
MKK2 activates mpka1;1/MPK2 by phosphorylation.
mpka1;1/MPK2 indirectly activates EIN2.
EIN2 activates EIL3 group (EIL3, EIL2, EIL4, EIL1, 101264242 [EIN3], 101253880 [EIN3], 101249950 [EIN3], 101260322 [EIN3], 101255685 [EIN3]).
EIL3 group activates EREB group (EREB, ERF-C3, ERF-C9, ERF-C8, 606712 [ERF1], 101267105 [ERF1], 101262522 [ERF1], ERF-C10, 101246590 [ERF1]).
EBF1 group (EBF1, EBF2, 101248690 [EBF1_2], 101253906 [EBF1_2]) inhibits EIL3 group by ubiquitination.
Brassinolide is linked to CURL3 (relation type not given).
The complex of CURL3 + SERK3B/SERK3A activates 101251509 [BSK] group (101251509 [BSK], 101254198 [BSK], 101254179 [BSK], 543567 [BSK]) by phosphorylation.
The complex of CURL3 + SERK3B/SERK3A dissociates from 101262109 [BKI1]/109119038 [BKI1].
(-)-Jasmonoyl-L-isoleucine is linked to Coi1 (relation type not given).
Coi1 inhibits Prg1 group (Prg1, JAZ2, SLJAZ3, 101257414 [JAZ], 100191114 [JAZ], 101244360 [JAZ], 101247936 [JAZ], 101263193 [JAZ], 112940698 [JAZ]) by ubiquitination.
Prg1 group dissociates from MYC2/MYC1.
101249039 [ASK6_7_9] group (101249039 [ASK6_7_9], 101249608 [ASK6_7_9], 101260773 [ASK6_7_9], 101266734 [ASK6_7_9], 101244391 [ASK6_7_9]) inhibits BZR1/LAT61/101260897 [BZR1_2] by phosphorylation.
BZR1/LAT61/101260897 [BZR1_2] induces expression of 101265927 [TCH4] and cycd3c2 group (cycd3c2, cycD3, cycd3c3, 101260027 [CYCD3]).
Salicylate is linked to BOP1 group (BOP1, BOP2, BOP3, NPR1, NML1, NML2) (relation type not given).
BOP1 group activates TGA2 group (TGA2, TGA2.3, TGA5, NITF, 101265431 [TGA], 101255681 [TGA], 101260286 [TGA], 101250172 [TGA], 101245029 [TGA], 101253982 [TGA], 543600 [TGA], 101247526 [TGA], 101251993 [TGA]).
TGA2 group induces expression of PR1b1 group (PR1b1, P4, PR1a2, PR-1a1, 101257309 [PR1], 101265854 [PR1], 100191111 [PR1], 101257608 [PR1]).
PSK4 group (PSK4, PSK1, PSK2, PSK3, 101255491 [PSK], 101262762 [PSK]) activates the complex of 101246169 [PSKR1]/101258171 [PSKR2] + SERK3B/SERK3A + CaM6 group (CaM6, CaM2, CaM1, CaM3, CaM5, 101245298 [CALM], 101251639 [CALM], 101243958 [CALM], 101258272 [CALM], 101264550 [CALM]).
101246169 [PSKR1]/101258171 [PSKR2] activates CDPK2 group (CDPK2, CDPK1, cpk1, 101253712 [CPK], 101250538 [CPK], 101249495 [CPK], 101265949 [CPK], 101245018 [CPK], 101253334 [CPK], 101256435 [CPK], 101264775 [CPK], 101249955 [CPK], 101260223 [CPK], 101246133 [CPK], 101252935 [CPK], 101260188 [CPK], 101245011 [CPK], 101263840 [CPK], 101260391 [CPK], 101258311 [CPK], 101264824 [CPK], 101261579 [CPK], 101255379 [CPK], 101256827 [CPK], 101247097 [CPK], 100316879 [CPK], 101055527 [CPK], 101250418 [CPK], 101251099 [CPK], 101256200 [CPK], 101248827 [CPK], 101266575 [CPK], 101246189 [CPK], 101263465 [CPK], 543833 [CPK]).
101246169 [PSKR1]/101258171 [PSKR2] activates 101263426 [CNGC17] via 3',5'-Cyclic GMP.
CDPK2 group activates GS1 group (GS1, GS2, gts1, 101261030 [glnA], 101248274 [glnA]) by phosphorylation.
101263426 [CNGC17] is linked to Potassium cation (relation type not given).
101263426 [CNGC17] activates CaM6 group via Calcium cation.
CaM6 group activates FZY4 group (FZY4, FZY5, FZY6, FZY3, FZY, FZY2, 101245887 [YUCCA], 101244712 [YUCCA], 101267265 [YUCCA]).
The complex of 101246169 [PSKR1]/101258171 [PSKR2] + SERK3B/SERK3A binds LHA2 group.
LHA2 group is linked to H+ (relation type not given).

Genes:
LAX2 (100736477): LAX2 protein [K13946]
LAX3 (100736478): LAX3 protein [K13946]
LAX4 (100736479): LAX4 protein [K13946]
LAX1 (100736540): auxin transporter-like protein 1 [K13946]
LAX5 (100736541): LAX5 protein [K13946]
101055551: IAA23 [K14484]
IAA16 (543543): auxin-responsive protein IAA16 [K14484]
101055541: IAA1 [K14484]
IAA19 (101055549): IAA19 [K14484]
101055547: IAA14 [K14484]
IAA9 (543750): auxin-responsive protein IAA9 [K14484]
IAA4 (101255303): auxin-responsive protein IAA4 [K14484]
IAA5 (101055544): auxin-regulated IAA5 [K14484]
IAA3 (543540): IAA3 protein [K14484]
IAA27 (543541): auxin-responsive protein IAA27 [K14484]
IAA7 (543542): IAA7 protein [K14484]
IAA17 (543544): auxin-responsive protein IAA17 [K14484]
101055550: IAA22 [K14484]
IAA26 (101055552): auxin-responsive protein IAA26 [K14484]
IAA29 (101055553): auxin-responsive protein IAA29 [K14484]
101055555: IAA35 [K14484]
101055556: IAA36 [K14484]
IAA2 (101055542): auxin-responsive protein IAA2 [K14484]
IAA8 (101055543): auxin-regulated IAA8 [K14484]
IAA12 (101055545): auxin-responsive protein IAA12 [K14484]
IAA13 (101055546): auxin-responsive protein IAA13 [K14484]
IAA15 (101055548): auxin-regulated IAA15 [K14484]
IAA21 (100736480): AUX/IAA 2 [K14484]
IAA32 (100736481): auxin-responsive protein IAA32 [K14484]
100316892: TIR1-like protein [K14485]
101252548: protein AUXIN SIGNALING F-BOX 2 [K14485]
ARF3 (778363): auxin response factor 3 [K14486]
ARF12 (100736462): auxin response factor 12 [K14486]
ARF9 (100736445): auxin response factor 9 [K14486]
ARF5 (100736448): auxin response factor 5 [K14486]
ARF1 (100736509): auxin response factor 1 [K14486]
ARF18 (101255336): auxin response factor 18 [K14486]
ARF7 (100191131): auxin response factor 7 isoform X1 [K14486]
GH3-3 (101268544): probable indole-3-acetic acid-amido synthetase GH3.1 [K14487]
GH3-7 (101258198): indole-3-acetic acid-amido synthetase GH3.6-like [K14487]
GH3-9 (101262636): indole-3-acetic acid-amido synthetase GH3.6 [K14487]
GH3-10 (101258495): indole-3-acetic acid-amido synthetase GH3.10 [K14487]
GH3.2 (101246970): indole-3-acetic acid-amido synthetase GH3.2 [K14487]
GH3-4 (101251833): probable indole-3-acetic acid-amido synthetase GH3.1 [K14487]
GH3-17 (101266841): indole-3-acetic acid-amido synthetase GH3.6 [K14487]
GH3-15 (101264094): indole-3-acetic acid-amido synthetase GH3.6 [K14487]
GH3-8 (101258277): indole-3-acetic acid-amido synthetase GH3.10-like [K14487]
101245895: auxin-induced protein 6B [K14488]
101256828: auxin-responsive protein SAUR50-like [K14488]
101250954: auxin-responsive protein SAUR50 [K14488]
101247368: auxin-induced protein 10A5 [K14488]
101253537: auxin-responsive protein SAUR50-like [K14488]
101251827: auxin-induced protein 15A [K14488]
101249064: auxin-responsive protein SAUR72-like [K14488]
101246226: auxin-responsive protein SAUR32 [K14488]
101247499: auxin-responsive protein SAUR50 [K14488]
101264326: uncharacterized protein LOC101264326 isoform X1 [K14488]
101248065: auxin-responsive protein SAUR71-like [K14488]
101257659: auxin-responsive protein SAUR50 [K14488]
101258256: auxin-responsive protein SAUR50 [K14488]
101257321: auxin-responsive protein SAUR71-like [K14488]
101252288: auxin-responsive protein SAUR50-like [K14488]
101267669: auxin-responsive protein SAUR21-like [K14488]
101243847: auxin-responsive protein SAUR21-like [K14488]
101254455: uncharacterized protein LOC101254455 isoform X2 [K14488]
101247997: auxin-responsive protein SAUR71 [K14488]
101248844: auxin-responsive protein SAUR50 [K14488]
101055583: small auxin-up protein 58 [K14488]
101055592: auxin-responsive protein SAUR32 [K14488]
101255313: auxin-responsive protein SAUR71 [K14488]
101250316: auxin-responsive protein SAUR50 [K14488]
101268587: uncharacterized protein LOC101268587 isoform X2 [K14488]
104648998: auxin-responsive protein SAUR36-like [K14488]
101246270: auxin-responsive protein SAUR36-like [K14488]
101258390: auxin-responsive protein SAUR36-like [K14488]
101250042: auxin-induced protein 15A-like [K14488]
101243817: auxin-induced protein 15A [K14488]
112940538: auxin-responsive protein SAUR19-like [K14488]
101252930: auxin-responsive protein SAUR50-like [K14488]
101253838: auxin-responsive protein SAUR50-like [K14488]
101248621: auxin-induced protein 15A-like [K14488]
101249968: auxin-induced protein 15A-like [K14488]
101244440: auxin-responsive protein SAUR21-like [K14488]
112940306: auxin-responsive protein SAUR21-like [K14488]
112941374: auxin-induced protein 15A-like [K14488]
101247761: auxin-induced protein 15A-like [K14488]
101055584: small auxin-up protein 81 [K14488]
104645439: auxin-induced protein 15A-like [K14488]
104644302: auxin-induced protein 15A-like [K14488]
104645435: auxin-induced protein 15A-like [K14488]
104645438: auxin-responsive protein SAUR22-like [K14488]
101251725: auxin-responsive protein SAUR50 [K14488]
ERabp1 (543734): ER auxin binding protein 1 precursor [K27415]
101264970: receptor-like kinase TMK4 [K00924; EC 2.7.11.1]
101248252: receptor-like kinase TMK3 [K00924; EC 2.7.11.1]
101249304: receptor-like kinase TMK4 [K00924; EC 2.7.11.1]
Cf-10 (101267730): receptor-like kinase TMK3 [K00924; EC 2.7.11.1]
101257454: receptor-like kinase TMK4 [K00924; EC 2.7.11.1]
101256887: receptor-like kinase TMK3 [K00924; EC 2.7.11.1]
101250851: receptor protein kinase TMK1 [K00924; EC 2.7.11.1]
101253535: receptor protein kinase TMK1-like isoform X1 [K00924; EC 2.7.11.1]
MKK2 (543946): mitogen-activated protein kinase kinase 2 [K13413; EC 2.7.12.2]
MPK3 (543880): mitogen-activated protein kinase 3 [K20536; EC 2.7.11.24]
mpka1;1 (543792): Mitogen-activated protein kinase [K14512; EC 2.7.11.24]
MPK2 (543879): mitogen-activated protein kinase 2 [K14512; EC 2.7.11.24]
101262607: L-tryptophan--pyruvate aminotransferase 1-like [K16903; EC 2.6.1.99]
TAA1 (101246927): L-tryptophan--pyruvate aminotransferase 1-like [K16903; EC 2.6.1.99]
101253797: tryptophan aminotransferase-related protein 2 isoform X1 [K16903; EC 2.6.1.99]
101253664: probable protein phosphatase 2C 75 [K14497; EC 3.1.3.16]
101253974: probable protein phosphatase 2C 75 [K14497; EC 3.1.3.16]
101254275: probable protein phosphatase 2C 75 [K14497; EC 3.1.3.16]
101249794: protein phosphatase 2C 51-like [K14497; EC 3.1.3.16]
PP2C-1 (100316894): protein phosphatase 2C ABI2 homolog [K14497; EC 3.1.3.16]
101248778: protein phosphatase 2C 37 [K14497; EC 3.1.3.16]
101268450: probable protein phosphatase 2C 75 isoform X2 [K14497; EC 3.1.3.16]
101265524: protein phosphatase 2C 53 isoform X1 [K14497; EC 3.1.3.16]
PP2C-2 (100316895): protein phosphatase 2C AHG3 homolog [K14497; EC 3.1.3.16]
101258071: protein phosphatase 2C [K14497; EC 3.1.3.16]
101244003: probable protein phosphatase 2C 24 [K14497; EC 3.1.3.16]
ABI2 (101261835): protein phosphatase 2C 50 isoform X2 [K14497; EC 3.1.3.16]
101255229: protein phosphatase 2C 51-like [K14497; EC 3.1.3.16]
101250718: probable protein phosphatase 2C 6 [K14497; EC 3.1.3.16]
101249063: ATPase 8, plasma membrane-type [K01535; EC 7.1.2.1]
101247697: ATPase 9, plasma membrane-type-like [K01535; EC 7.1.2.1]
101266320: plasma membrane ATPase 4 isoform X2 [K01535; EC 7.1.2.1]
LHA2 (543660): plasma membrane ATPase 2 [K01535; EC 7.1.2.1]
LHA1 (543982): plasma membrane ATPase 1 [K01535; EC 7.1.2.1]
LHA4 (101263827): H(+)-ATPase 4 [K01535; EC 7.1.2.1]
101267257: plasma membrane ATPase 1-like [K01535; EC 7.1.2.1]
101262506: histidine kinase 4 [K14489; EC 2.7.13.3]
101247719: histidine kinase 3 [K14489; EC 2.7.13.3]
101255900: histidine kinase 2 [K14489; EC 2.7.13.3]
101253938: histidine-containing phosphotransfer protein 1 [K14490]
101250875: pseudo histidine-containing phosphotransfer protein 6 [K14490]
101249791: histidine-containing phosphotransfer protein 4 [K14490]
101244413: histidine-containing phosphotransfer protein 1 [K14490]
101248225: histidine-containing phosphotransfer protein 4-like [K14490]
101249559: histidine-containing phosphotransfer protein 1 [K14490]
101252689: two-component response regulator ORR26 isoform X1 [K14491]
101246797: two-component response regulator ORR24-like [K14491]
101260711: two-component response regulator ARR15 [K14492]
101244285: two-component response regulator ARR5 [K14492]
101265701: two-component response regulator ORR3-like [K14492]
101248058: two-component response regulator ORR9 [K14492]
101248398: two-component response regulator ARR17-like isoform X1 [K14492]
101253384: two-component response regulator ARR17 [K14492]
101247174: two-component response regulator ARR9 [K14492]
GID1b-2 (101253192): gibberellin receptor GID1B [K14493; EC 3.-.-.-]
GID1ac (101253625): gibberellin receptor GID1C [K14493; EC 3.-.-.-]
GID1b-1 (100736493): gibberellin receptor GID1b-1 [K14493; EC 3.-.-.-]
GID2 (101243703): F-box protein GID2 [K14495]
GAI (543881): DELLA protein GAI [K14494]
101262579: DELLA protein GAI-like [K14494]
101265384: DELLA protein GAI [K14494]
101267355: transcription factor PIF3 isoform X1 [K12126]
101252303: transcription factor PIF4 [K16189]
101251256: abscisic acid receptor PYL8 [K14496]
101256856: abscisic acid receptor PYL4 [K14496]
101261414: abscisic acid receptor PYL4-like [K14496]
101245998: abscisic acid receptor PYL4-like [K14496]
101250944: abscisic acid receptor PYL4 [K14496]
101246907: abscisic acid receptor PYL2-like [K14496]
101246807: abscisic acid receptor PYL9 [K14496]
101245105: regulatory component of ABA receptor3-like [K14496]
101258963: abscisic acid receptor PYL4 [K14496]
101267127: abscisic acid receptor PYR1 [K14496]
101268417: abscisic acid receptor PYR1 [K14496]
101258886: abscisic acid receptor PYL3 [K14496]
PYL9 (101263741): abscisic acid receptor PYL4-like [K14496]
101268620: serine/threonine-protein kinase SRK2E [K14498; EC 2.7.11.1]
101248921: serine/threonine-protein kinase SRK2B [K14498; EC 2.7.11.1]
101251432: serine/threonine-protein kinase SRK2I isoform X1 [K14498; EC 2.7.11.1]
101262107: serine/threonine-protein kinase SAPK2 [K14498; EC 2.7.11.1]
101261086: serine/threonine-protein kinase SAPK2 [K14498; EC 2.7.11.1]
SRK2C (100037510): SNF1-related kinase [K14498; EC 2.7.11.1]
101250433: serine/threonine-protein kinase SAPK3 [K14498; EC 2.7.11.1]
101265336: serine/threonine-protein kinase SAPK7 [K14498; EC 2.7.11.1]
101255230: LOW QUALITY PROTEIN: ABSCISIC ACID-INSENSITIVE 5-like protein 2 [K14432]
101263766: ABSCISIC ACID-INSENSITIVE 5-like protein 7 [K14432]
101258010: bZIP transcription factor 12 isoform X1 [K14432]
101244482: G-box-binding factor 4 isoform X1 [K14432]
101253950: ABSCISIC ACID-INSENSITIVE 5-like protein 2 [K14432]
101259896: ABSCISIC ACID-INSENSITIVE 5-like protein 2 [K14432]
ABF4 (100820704): ABA responsive transcription factor [K14432]
AREB1 (544204): ABA-response element binding factor AREB1 [K14432]
104649075: protein ABSCISIC ACID-INSENSITIVE 5 isoform X1 [K14432]
SPGB (100037508): self-pruning G-box protein [K14432]
101254969: bZIP transcription factor 27-like [K14432]
104649391: ABSCISIC ACID-INSENSITIVE 5-like protein 5 [K14432]
ETR6 (543834): ethylene receptor ETR6 precursor [K14509; EC 2.7.13.-]
ETR7 (101249081): protein EIN4-like [K14509; EC 2.7.13.-]
NR (544279): ethylene receptor NR [K14509; EC 2.7.13.-]
ETR4 (543588): ethylene receptor ETR4 precursor [K14509; EC 2.7.13.-]
ETR5 (543589): ethylene receptor ETR5 precursor [K14509; EC 2.7.13.-]
ETR1 (606298): ethylene receptor 1 [K14509; EC 2.7.13.-]
ETR2 (606299): ethylene receptor 2 [K14509; EC 2.7.13.-]
CTR1 (544127): ethylene-inducible CTR1-like protein kinase [K14510; EC 2.7.11.1]
CTR3 (543907): CTR1-like protein kinase [K14510; EC 2.7.11.1]
CTR4 (543908): CTR1-like protein kinase [K14510; EC 2.7.11.1]
EIN2 (543928): ethylene-insensitive protein 2 [K14513]
101264242: ETHYLENE INSENSITIVE 3-like 3 protein isoform X1 [K14514]
101253880: putative ETHYLENE INSENSITIVE 3-like 4 protein [K14514]
101249950: ETHYLENE INSENSITIVE 3-like 3 protein isoform X1 [K14514]
101260322: putative ETHYLENE INSENSITIVE 3-like 4 protein [K14514]
101255685: putative ETHYLENE INSENSITIVE 3-like 4 protein [K14514]
EIL3 (543680): protein EIN3-like3 [K14514]
EIL2 (544228): protein EIN3-like2 [K14514]
EIL4 (543518): protein ETHYLENE-INSENSITIVE 3-like 4 [K14514]
EIL1 (543679): protein ETHYLENE INSENSITIVE 3-Like 1 [K14514]
EBF1 (778234): EIN3-binding F-box protein 1 [K14515]
EBF2 (778235): EIN3-binding F-box protein 2 [K14515]
101248690: EIN3-binding F-box protein 1 [K14515]
101253906: EIN3-binding F-box protein 1-like [K14515]
EREB (543712): ethylene responsive element binding protein [K14516]
606712: ethylene-responsive transcription factor 1 [K14516]
101267105: ethylene-responsive transcription factor 1B [K14516]
ERF-C3 (101247461): ethylene-responsive transcription factor 1B [K14516]
101262522: ethylene-responsive transcription factor 1B-like [K14516]
ERF-C9 (101265792): ethylene-responsive transcription factor 1B-like [K14516]
ERF-C10 (101244256): ethylene-responsive transcription factor 1B-like [K14516]
ERF-C8 (101245906): ethylene-responsive transcription factor 1B-like [K14516]
101246590: ethylene-responsive transcription factor 1B [K14516]
SERK3B (100736531): somatic embryogenesis receptor kinase 3B precursor [K13416; EC 2.7.10.1, 2.7.11.1]
SERK3A (100736467): somatic embryogenesis receptor kinase 3A precursor [K13416; EC 2.7.10.1, 2.7.11.1]
CURL3 (101261320): brassinosteroid LRR receptor kinase precursor [K13415; EC 2.7.10.1, 2.7.11.1]
101262109: BRI1 kinase inhibitor 1 [K14499]
109119038: BRI1 kinase inhibitor 1 [K14499]
101251509: serine/threonine-protein kinase BSK2 [K14500; EC 2.7.11.1]
101254198: serine/threonine-protein kinase BSK1 [K14500; EC 2.7.11.1]
101254179: serine/threonine-protein kinase BSK7 [K14500; EC 2.7.11.1]
543567: serine/threonine-protein kinase BSK7 [K14500; EC 2.7.11.1]
101249039: GSK3 kinase BIN2-like protein [K14502; EC 2.7.11.1]
101249608: shaggy-related protein kinase eta isoform X1 [K14502; EC 2.7.11.1]
101260773: shaggy-related protein kinase eta-like [K14502; EC 2.7.11.1]
101266734: shaggy-related protein kinase eta-like isoform X1 [K14502; EC 2.7.11.1]
101244391: shaggy-related protein kinase eta [K14502; EC 2.7.11.1]
BZR1 (101250688): protein BRASSINAZOLE-RESISTANT 1 [K14503]
101260897: BES1/BZR1 homolog protein 2 [K14503]
LAT61 (544232): mature anther-specific protein LAT61 [K14503]
101265927: probable xyloglucan endotransglucosylase/hydrolase protein 23 [K14504; EC 2.4.1.207]
cycd3c2 (543722): D-type cyclin-2 [K14505]
cycD3 (543748): cyclin D3.1 [K14505]
101260027: cyclin-D3-3 [K14505]
cycd3c3 (543723): D-type cyclin-3 [K14505]
101268670: jasmonic acid-amido synthetase JAR1-like [K14506; EC 6.3.2.52]
GH3-5 (101251682): jasmonic acid-amido synthetase JAR1 [K14506; EC 6.3.2.52]
JAR1 (101262053): jasmonic acid-amido synthetase JAR1 [K14506; EC 6.3.2.52]
GH3-12 (101262663): jasmonic acid-amido synthetase JAR1-like [K14506; EC 6.3.2.52]
GH3-13 (101262357): jasmonic acid-amido synthetase JAR1-like [K14506; EC 6.3.2.52]
GH3-21 (101250455): jasmonic acid-amido synthetase JAR1-like [K14506; EC 6.3.2.52]
GH3-1 (101268624): jasmonic acid-amido synthetase JAR1-like [K14506; EC 6.3.2.52]
Coi1 (543911): coronatine-insensitive 1 [K13463]
Prg1 (543601): Pto-responsive gene 1 protein [K13464]
101257414: protein TIFY 3A-like isoform X2 [K13464]
JAZ2 (100134911): jasmonate ZIM-domain protein 2 [K13464]
100191114: jasmonate ZIM-domain protein 3 [K13464]
101244360: protein TIFY 6B isoform X1 [K13464]
101247936: protein TIFY 10b-like [K13464]
SLJAZ3 (100301927): jasmonate-ZIM domain protein 3 [K13464]
101263193: protein TIFY 10b-like [K13464]
112940698: protein TIFY 9-like [K13464]
MYC2 (544165): transcription factor MYC2 [K13422]
MYC1 (101261048): transcription factor MYC1 [K13422]
BOP1 (101254191): regulatory protein NPR5 [K14508]
BOP2 (101246001): regulatory protein NPR5 [K14508]
BOP3 (101245709): regulatory protein NPR5 [K14508]
NPR1 (543939): regulatory protein NPR1 [K14508]
NML1 (543940): NIM1-like protein 1 [K14508]
NML2 (544270): NIM1-like protein 2 [K14508]
TGA2 (101260964): transcription factor TGA2.2-like [K14431]
101265431: transcription factor TGA1 isoform X2 [K14431]
101255681: TGACG-sequence-specific DNA-binding protein TGA-1A isoform X1 [K14431]
101260286: bZIP transcription factor TGA10-like [K14431]
101250172: bZIP transcription factor TGA10-like [K14431]
101245029: transcription factor TGA9-like isoform X1 [K14431]
TGA2.3 (101245511): TGACG-sequence-specific DNA-binding protein TGA-2.1 [K14431]
TGA5 (101262685): transcription factor TGA2.2 [K14431]
101253982: transcription factor TGA1 [K14431]
543600: transcription factor TGA2.2 [K14431]
NITF (543697): leucine-zipper transcription factor [K14431]
101247526: transcription factor TGA2.3-like [K14431]
101251993: transcription factor TGA9 isoform X1 [K14431]
PR-1a1 (544083): pathogenesis-related protein 1A1 precursor [K13449]
PR1b1 (544123): pathogenesis-related leaf protein 6 precursor [K13449]
P4 (544185): pathogenesis-related leaf protein 4 precursor [K13449]
101257309: pathogenesis-related leaf protein 4-like [K13449]
101265854: pathogenesis-related leaf protein 4 [K13449]
100191111: PR1 protein precursor [K13449]
101257608: pathogenesis-related leaf protein 6 [K13449]
PR1a2 (101266151): pathogenesis-related protein precursor [K13449]
PSK4 (101268443): phytosulfokines 3 precursor [K27627]
PSK1 (100736498): putative phytosulfokine peptide precursor [K27627]
PSK2 (101267951): phytosulfokines 2 precursor [K27627]
101255491: phytosulfokines 3-like [K27627]
101262762: phytosulfokine precursor protein precursor [K27627]
PSK3 (101247397): putative phytosulfokines 6-like precursor [K27627]
101246169: phytosulfokine receptor 1 [K27625; EC 2.7.11.1, 4.6.1.2]
101258171: phytosulfokine receptor 2 [K27626; EC 2.7.11.1]
101245298: calmodulin [K02183]
101251639: probable calcium-binding protein CML30 [K02183]
CaM6 (543984): calmodulin [K02183]
101243958: calmodulin [K02183]
CaM2 (544131): calmodulin 2 [K02183]
CaM1 (101256315): calmodulin 1 [K02183]
CaM3 (101256434): calmodulin 3 [K02183]
CaM5 (101249621): calmodulin 5 [K02183]
101258272: probable calcium-binding protein CML30 [K02183]
101264550: calcium-binding protein CP1 [K02183]
101253712: calcium-dependent protein kinase 34-like [K13412; EC 2.7.11.1]
101250538: calcium-dependent protein kinase 20-like [K13412; EC 2.7.11.1]
101249495: calcium and calcium/calmodulin-dependent serine/threonine-protein kinase-like [K13412; EC 2.7.11.1]
101265949: calcium-dependent protein kinase 8 isoform X1 [K13412; EC 2.7.11.1]
101245018: calcium-dependent protein kinase 11-like [K13412; EC 2.7.11.1]
101253334: calcium-dependent protein kinase 20-like [K13412; EC 2.7.11.1]
101256435: calcium-dependent protein kinase 2-like [K13412; EC 2.7.11.1]
101264775: calcium-dependent protein kinase 20-like [K13412; EC 2.7.11.1]
101249955: calcium-dependent protein kinase 13 [K13412; EC 2.7.11.1]
101260223: calcium-dependent protein kinase SK5 isoform X2 [K13412; EC 2.7.11.1]
101246133: calcium-dependent protein kinase 29 [K13412; EC 2.7.11.1]
101252935: calcium-dependent protein kinase 4 [K13412; EC 2.7.11.1]
101260188: calcium-dependent protein kinase 32-like [K13412; EC 2.7.11.1]
101245011: calcium-dependent protein kinase 26-like [K13412; EC 2.7.11.1]
101263840: calcium-dependent protein kinase 26-like [K13412; EC 2.7.11.1]
101260391: calcium-dependent protein kinase 18-like [K13412; EC 2.7.11.1]
101258311: calcium-dependent protein kinase 5 [K13412; EC 2.7.11.1]
101264824: calcium-dependent protein kinase SK5 [K13412; EC 2.7.11.1]
101261579: calcium-dependent protein kinase 17-like [K13412; EC 2.7.11.1]
101255379: calcium-dependent protein kinase 17-like [K13412; EC 2.7.11.1]
101256827: calcium-dependent protein kinase 1 [K13412; EC 2.7.11.1]
101247097: calcium-dependent protein kinase 7 [K13412; EC 2.7.11.1]
CDPK2 (100529135): calcium dependent protein kinase [K13412; EC 2.7.11.1]
100316879: calcium-dependent protein kinase [K13412; EC 2.7.11.1]
101055527: Hop-interacting protein THI080 [K13412; EC 2.7.11.1]
CDPK1 (543689): calcium-dependent protein kinase CDPK1 [K13412; EC 2.7.11.1]
cpk1 (544243): calcium-dependent protein kinase [K13412; EC 2.7.11.1]
101250418: calcium-dependent protein kinase 24 [K13412; EC 2.7.11.1]
101251099: calcium-dependent protein kinase 11 [K13412; EC 2.7.11.1]
101256200: calcium-dependent protein kinase 1 [K13412; EC 2.7.11.1]
101248827: CDPK-related kinase 5 isoform X1 [K13412; EC 2.7.11.1]
101266575: CDPK-related kinase 1 [K13412; EC 2.7.11.1]
101246189: CDPK-related kinase 5 [K13412; EC 2.7.11.1]
101263465: CDPK-related kinase 3 [K13412; EC 2.7.11.1]
543833: serine/threonine protein kinase pk23 [K13412; EC 2.7.11.1]
101261030: glutamine synthetase-like isoform X1 [K01915; EC 6.3.1.2]
GS1 (544275): glutamine synthetase [K01915; EC 6.3.1.2]
101248274: glutamine synthetase cytosolic isozyme-like isoform X1 [K01915; EC 6.3.1.2]
GS2 (543998): glutamine synthetase [K01915; EC 6.3.1.2]
gts1 (543756): glutamine synthetase cytosolic isozyme 1-1 [K01915; EC 6.3.1.2]
101263426: cyclic nucleotide-gated ion channel 17 [K27629]
101245887: probable indole-3-pyruvate monooxygenase YUCCA10 [K11816; EC 1.14.13.168]
FZY4 (101260940): probable indole-3-pyruvate monooxygenase YUCCA8 [K11816; EC 1.14.13.168]
FZY5 (101265554): probable indole-3-pyruvate monooxygenase YUCCA5 [K11816; EC 1.14.13.168]
FZY6 (101261658): probable indole-3-pyruvate monooxygenase YUCCA10 [K11816; EC 1.14.13.168]
FZY3 (101266165): flavin monooxygenase-like protein [K11816; EC 1.14.13.168]
101244712: probable indole-3-pyruvate monooxygenase YUCCA10 [K11816; EC 1.14.13.168]
101267265: probable indole-3-pyruvate monooxygenase YUCCA5 [K11816; EC 1.14.13.168]
FZY (100037507): flavin monooxygenase [K11816; EC 1.14.13.168]
FZY2 (101256506): flavin monooxygenase-like protein [K11816; EC 1.14.13.168]
101255460: U-box domain-containing protein 13 [K27628; EC 2.3.2.27]
101250310: U-box domain-containing protein 13 isoform X1 [K27628; EC 2.3.2.27]
